Valine, leucine and isoleucine degradation - Candidatus Endomicrobiellum trichonymphae Rs-D17 genomovar Ri2008
KEGG pathway rsd00280
Organism: Candidatus Endomicrobiellum trichonymphae Rs-D17 genomovar Ri2008 (Prokaryotes > Bacteria > Elusimicrobiota > Endomicrobiellum)
The steps and any description are KEGG's general ones. This genome's genes are matched to them by orthology.
Only part of this genome's gene assignments is listed here.
Class: Metabolism > Amino acid metabolism

## Reactions
L-Leucine <=> 4-Methyl-2-oxopentanoate. L-Leucine + 2-Oxoglutarate <=> 4-Methyl-2-oxopentanoate + L-Glutamate (R01090, EC 2.6.1.42). Catalysed by branched-chain amino acid aminotransferase: TGRD_635, TGRD_646.
Enzyme N6-(dihydrolipoyl)lysine => Enzyme N6-(lipoyl)lysine. Enzyme N6-(dihydrolipoyl)lysine + NAD+ <=> Enzyme N6-(lipoyl)lysine + NADH + H+ (R07618, EC 1.8.1.4). Catalysed by dihydrolipoyl dehydrogenase: TGRD_413.
L-Valine <=> 3-Methyl-2-oxobutanoic acid. L-Valine + 2-Oxoglutarate <=> 3-Methyl-2-oxobutanoic acid + L-Glutamate (R01214, EC 2.6.1.42). Catalysed by branched-chain amino acid aminotransferase: TGRD_635, TGRD_646.
L-Isoleucine <=> (S)-3-Methyl-2-oxopentanoic acid. L-Isoleucine + 2-Oxoglutarate <=> (S)-3-Methyl-2-oxopentanoic acid + L-Glutamate (R02199, EC 2.6.1.42). Catalysed by branched-chain amino acid aminotransferase: TGRD_635, TGRD_646.
